Clusters of the STRING functional association network
Organism: Stenotrophomonas rhizophila

Mixed, incl. Flavin reductase like domain, and acetyl-CoA hydrolase activity: AHY57896.1, AHY57897.1, AHY57898.1, AHY57899.1, AHY57900.1
Monocarboxylic acid transport, and Butanoate metabolism: AHY58993.1, AHY58994.1, AHY58995.1, AHY58996.1, AHY58997.1
Mixed, incl. Energy transducer activity, and Biopolymer transport protein ExbD/TolR: AHY57403.1, AHY57706.1, AHY57817.1, AHY57818.1, AHY57819.1, AHY57820.1, AHY57821.1, AHY57822.1, AHY57992.1, ruvC, ruvA, kup, ruvB, AHY57997.1, tolQ, tolR, AHY58001.1, tolB, pal, cpoB, AHY58227.1, AHY58478.1, AHY58617.1, AHY58618.1, AHY60134.1, AHY60283.1, AHY60436.1, AHY60972.1, AHY60973.1, AHY60974.1, AHY60975.1
Mixed, incl. TonB, C-terminal, and Biopolymer transport protein ExbD/TolR: AHY57403.1, AHY57706.1, AHY57817.1, AHY57818.1, AHY57819.1, AHY57820.1, AHY57821.1, AHY57822.1, AHY58227.1, AHY58478.1, AHY58617.1, AHY58618.1, AHY60134.1, AHY60283.1, AHY60436.1, AHY60972.1, AHY60973.1, AHY60974.1, AHY60975.1
TonB, C-terminal, and Biopolymer transport protein ExbD/TolR: AHY57403.1, AHY57706.1, AHY58227.1, AHY58478.1, AHY58617.1, AHY58618.1, AHY60134.1, AHY60283.1, AHY60436.1, AHY60972.1, AHY60973.1, AHY60974.1, AHY60975.1
TonB, C-terminal, and Biopolymer transport protein ExbD/TolR: AHY57706.1, AHY58227.1, AHY58478.1, AHY58617.1, AHY60972.1, AHY60973.1, AHY60974.1, AHY60975.1
Mixed, incl. Bacteriocin transport, and Protein of unknown function DUF454: AHY57818.1, AHY57819.1, AHY57820.1, AHY57821.1, AHY57822.1
Mixed, incl. Holliday junction resolvase complex, and Cell cycle: AHY57992.1, ruvC, ruvA, kup, ruvB, AHY57997.1, tolQ, tolR, AHY58001.1, tolB, pal, cpoB
Mixed, incl. Bacteriocin transport, and Outer membrane lipoprotein: AHY57997.1, tolQ, tolR, AHY58001.1, tolB, pal, cpoB
Holliday junction resolvase complex, and Four-way junction helicase activity: AHY57992.1, ruvC, ruvA, kup, ruvB
Mixed, incl. TonB-dependent receptor-like, and FecR, N-terminal: AHY57271.1, AHY57272.1, AHY57273.1, AHY57274.1, AHY57275.1, AHY57276.1, AHY57277.1, AHY57278.1, AHY57279.1, AHY57389.1, AHY57578.1, AHY57709.1, AHY57814.1, AHY57815.1, AHY57816.1, AHY57976.1, AHY57977.1, AHY58600.1, AHY58842.1, AHY59020.1, AHY59023.1, AHY59149.1, AHY59152.1, AHY59153.1, AHY59480.1, AHY59948.1, AHY59952.1, AHY59953.1, AHY59954.1, AHY59955.1, AHY60954.1
Mixed, incl. TonB-dependent receptor-like, and FecR, N-terminal: AHY57271.1, AHY57272.1, AHY57273.1, AHY57274.1, AHY57275.1, AHY57276.1, AHY57277.1, AHY57278.1, AHY57279.1, AHY57389.1, AHY57578.1, AHY57814.1, AHY57815.1, AHY57816.1, AHY57976.1, AHY57977.1, AHY58600.1, AHY58842.1, AHY59020.1, AHY59023.1, AHY59480.1, AHY59948.1, AHY59952.1, AHY59953.1, AHY59954.1, AHY59955.1
Mixed, incl. FecR, N-terminal, and TonB-dependent siderophore receptor: AHY57271.1, AHY57272.1, AHY57273.1, AHY57274.1, AHY57275.1, AHY57276.1, AHY57277.1, AHY57278.1, AHY57279.1, AHY57389.1, AHY57578.1, AHY57814.1, AHY57815.1, AHY57816.1, AHY57976.1, AHY57977.1, AHY58842.1, AHY59020.1, AHY59023.1, AHY59480.1, AHY59948.1
Mixed, incl. Outer membrane protein/outer membrane enzyme PagP, beta-barrel, and Acetyltransferase (GNAT) domain: AHY57271.1, AHY57272.1, AHY57273.1, AHY57274.1, AHY57275.1, AHY57276.1, AHY57277.1, AHY57278.1, AHY57279.1, AHY58842.1, AHY59020.1
Outer membrane protein/outer membrane enzyme PagP, beta-barrel, and Concanavalin A-like lectin/glucanases superfamily: AHY57275.1, AHY57276.1, AHY57277.1, AHY57278.1, AHY57279.1
Mixed, incl. FecR protein, and TonB-dependent siderophore receptor: AHY57389.1, AHY57814.1, AHY57815.1, AHY57816.1, AHY57976.1, AHY57977.1, AHY59480.1
L-ascorbic acid binding, and Outer membrane protein beta-barrel family: AHY58600.1, AHY59952.1, AHY59953.1, AHY59954.1, AHY59955.1
Protein of unknown function DUF1176, and Peptidase M48: AHY57709.1, AHY59149.1, AHY59152.1, AHY59153.1, AHY60954.1
Mixed, incl. Toxin-antitoxin complex, and Toxin SymE-like: AHY58639.1, AHY58640.1, AHY58641.1, AHY58642.1, AHY58643.1, AHY58644.1
Mixed, incl. Mutator MutT-like, and Outer membrane protein beta-barrel domain: AHY57153.1, AHY57154.1, AHY57155.1, AHY57156.1, AHY57962.1, AHY60325.1
Mixed, incl. Band 7 domain, and RNA capping: hflK, AHY58122.1, AHY58123.1, hflX, miaA, AHY59495.1, hflB, rlmE, yhbY, AHY59499.1
Mostly uncharacterized, incl. Flavodoxin-like, and Bacteriocin immunity: dkgB, AHY59017.1, AHY59543.1, AHY59544.1, AHY59545.1, AHY59849.1, AHY59850.1, AHY59851.1, AHY59852.1, AHY59956.1, AHY59957.1, AHY59958.1, AHY59959.1, AHY59960.1, AHY59961.1, AHY60001.1, AHY60977.1, AHY60978.1
Mixed, incl. Flavodoxin-like, and Bacteriocin immunity: dkgB, AHY59017.1, AHY59543.1, AHY59544.1, AHY59545.1, AHY59956.1, AHY59957.1, AHY59958.1, AHY59959.1, AHY59960.1, AHY59961.1, AHY60001.1
Mixed, incl. Glucan catabolic process, and Lipoprotein: AHY59956.1, AHY59957.1, AHY59958.1, AHY59959.1, AHY59960.1
Band 7 domain, and ATP-dependent peptidase activity: hflK, AHY58122.1, hflX, miaA, hflB
Mixed, incl. CAAX-box protein processing, and Protein of unknown function DUF819: AHY59849.1, AHY59850.1, AHY59851.1, AHY59852.1, AHY60977.1, AHY60978.1
Mostly uncharacterized, incl. Extracellular polysaccharide metabolic process, and Cell aggregation: AHY57232.1, AHY57233.1, AHY57235.1, AHY57236.1, AHY57237.1, AHY58010.1, AHY58011.1, AHY58012.1, AHY58013.1, AHY58353.1, AHY58431.1, AHY58432.1, AHY58433.1, AHY58434.1, AHY58435.1, AHY58658.1, AHY58659.1, AHY58660.1, AHY58661.1, AHY58662.1, AHY58663.1, AHY59004.1, AHY59234.1, AHY59235.1, AHY59237.1, AHY59238.1, AHY59239.1, AHY59266.1, AHY59916.1, AHY60048.1, AHY60218.1, AHY60640.1
Mixed, incl. Cell aggregation, and Serine aminopeptidase, S33: AHY57232.1, AHY57233.1, AHY57235.1, AHY57236.1, AHY57237.1, AHY58013.1, AHY58353.1, AHY58431.1, AHY58432.1, AHY58433.1, AHY58434.1, AHY58435.1, AHY59004.1, AHY59916.1, AHY60048.1, AHY60218.1, AHY60640.1
Mixed, incl. Cell-substrate adhesion, and Serine aminopeptidase, S33: AHY58013.1, AHY58353.1, AHY58431.1, AHY58432.1, AHY58433.1, AHY58434.1, AHY58435.1, AHY59004.1, AHY59916.1, AHY60048.1, AHY60218.1, AHY60640.1
Mixed, incl. Serine aminopeptidase, S33, and Peptidase family S41: AHY58013.1, AHY58353.1, AHY59004.1, AHY59916.1, AHY60048.1, AHY60218.1, AHY60640.1
Cell-substrate adhesion, and Tetratricopeptide repeat: AHY58431.1, AHY58432.1, AHY58433.1, AHY58434.1, AHY58435.1
Mixed, incl. Spermidine metabolic process, and Single-species biofilm formation: AHY57232.1, AHY57233.1, AHY57235.1, AHY57236.1, AHY57237.1
Mixed, incl. Extracellular polysaccharide metabolic process, and Saccharopine dehydrogenase NADP binding domain: AHY58658.1, AHY58659.1, AHY58660.1, AHY58661.1, AHY58662.1, AHY58663.1, AHY59234.1, AHY59235.1, AHY59237.1, AHY59238.1, AHY59239.1, AHY59266.1
Mixed, incl. Saccharopine dehydrogenase NADP binding domain, and Steroid degradation: AHY58658.1, AHY58659.1, AHY58660.1, AHY58661.1, AHY58662.1, AHY58663.1
Extracellular polysaccharide metabolic process, and PAP2 superfamily: AHY59234.1, AHY59235.1, AHY59237.1, AHY59238.1, AHY59239.1, AHY59266.1
Mixed, incl. Biosynthesis of siderophore group nonribosomal peptides, and Ribonucleoside-diphosphate reductase activity: AHY57462.1, AHY57975.1, AHY58133.1, AHY58134.1, AHY58135.1, AHY58918.1, AHY58919.1, AHY58920.1, AHY58921.1, AHY58922.1, AHY58924.1, AHY58925.1, entE, AHY58927.1, AHY58928.1, AHY58929.1, AHY58930.1, hmuV, AHY59025.1, AHY59026.1, AHY59027.1, AHY59028.1, AHY59999.1, AHY60000.1, AHY60015.1, AHY60016.1, AHY60470.1, AHY60471.1, AHY60507.1, AHY60529.1, AHY60530.1, AHY60736.1
Mixed, incl. Ribonucleoside-diphosphate reductase activity, and Biosynthesis of siderophore group nonribosomal peptides: AHY57975.1, AHY58918.1, AHY58919.1, AHY58920.1, AHY58921.1, AHY58922.1, AHY58924.1, AHY58925.1, entE, AHY58927.1, AHY58928.1, AHY58929.1, AHY58930.1, hmuV, AHY59025.1, AHY59026.1, AHY59027.1, AHY59028.1, AHY59999.1, AHY60000.1, AHY60507.1, AHY60736.1
Mixed, incl. Biosynthesis of siderophore group nonribosomal peptides, and Putative esterase: AHY57975.1, AHY58924.1, AHY58925.1, entE, AHY58927.1, AHY58928.1, AHY58929.1, AHY58930.1, AHY59027.1, AHY59028.1, AHY60507.1
Biosynthesis of siderophore group nonribosomal peptides: AHY58925.1, entE, AHY58927.1, AHY58928.1, AHY58929.1
Ribonucleoside-diphosphate reductase complex, and Solute carrier family 13: AHY58918.1, AHY58919.1, AHY58920.1, AHY58921.1, AHY58922.1
